XMP biosynthesis via de novo pathway in Amycolatopsis coloradensis

Class: Purine metabolism. Proteins placed by automatic annotation (unreviewed entries).

Sub-pathway: XMP from IMP
Step 1 of 1: IMP dehydrogenase (EC 1.1.1.205). Genes: guaB (BS329_21645, A0A1R0KPH6)
  IMP + NAD(+) + H2O = XMP + NADH + H(+) [RHEA:11708]
